23S rRNA modification in Desulfosarcina alkanivorans PL12

Genome GCF_009688945.1 (Thermodesulfobacteriota); 7 of 12 orthologous groups present.

- RlmE, 23S rRNA U2552 (ribose-2'-O)-methylase RlmE/FtsJ (COG0293; EC 2.1.1.166): DSCA_RS13710 (WP_155316961.1, 200 aa)
  uridine(2552) in 23S rRNA + S-adenosyl-L-methionine = 2'-O-methyluridine(2552) in 23S rRNA + S-adenosyl-L-homocysteine + H(+)
- RlmK, 23S rRNA G2069 N7-methylase RlmK or C1962 C5-methylase RlmI (COG1092; EC 2.1.1.264): DSCA_RS08360 (WP_155315996.1, 396 aa), DSCA_RS16360 (WP_155317440.1, 321 aa)
  guanosine(2069) in 23S rRNA + S-adenosyl-L-methionine = N(2)-methylguanosine(2069) in 23S rRNA + S-adenosyl-L-homocysteine + H(+)
- RlmL, 23S rRNA G2445 N2-methylase RlmL (COG0116; EC 2.1.1.173): DSCA_RS00805 (WP_155314641.1, 379 aa), DSCA_RS19845 (WP_155318079.1, 391 aa), DSCA_RS19905 (WP_155318089.1, 253 aa)
  guanosine(2445) in 23S rRNA + S-adenosyl-L-methionine = N(2)-methylguanosine(2445) in 23S rRNA + S-adenosyl-L-homocysteine + H(+)
- RlmN, 23S rRNA A2503 and tRNA A37 adenine C2-methylase RlmN (COG0820; EC 2.1.1.192): DSCA_RS19830 (WP_155318076.1, 345 aa), DSCA_RS28000 (WP_155319575.1, 359 aa)
  (1) adenosine(2503) in 23S rRNA + 2 reduced [2Fe-2S]-[ferredoxin] + 2 S-adenosyl-L-methionine = 2-methyladenosine(2503) in 23S rRNA + 5'-deoxyadenosine + L-methionine + 2 oxidized [2Fe-2S]-[ferredoxin] + S-adenosyl-L-homocysteine. (2) adenosine(37) in tRNA + 2 reduced [2Fe-2S]-[ferredoxin] + 2 S-adenosyl-L-methionine = 2-methyladenosine(37) in tRNA + 5'-deoxyadenosine + L-methionine + 2 oxidized [2Fe-2S]-[ferredoxin] + S-adenosyl-L-homocysteine
- RlhA, 23S rRNA C2501 and tRNA U34 5'-hydroxylation protein RlhA/YrrN/YrrO (COG0826): DSCA_RS25665 (WP_155319159.1, 657 aa), DSCA_RS30470 (WP_155320004.1, 414 aa)
- RluA, 23S rRNA- or tRNA-specific pseudouridine synthase RluA (COG0564; EC 5.4.99.28;EC 5.4.99.29): DSCA_RS16940 (WP_155317548.1, 253 aa), DSCA_RS18730 (WP_155317869.1, 284 aa), DSCA_RS19005 (WP_231716217.1, 255 aa), DSCA_RS27670 (WP_155319519.1, 330 aa)
  uridine(32) in tRNA = pseudouridine(32) in tRNA; uridine(746) in 23S rRNA = pseudouridine(746) in 23S rRNA
- YhaM, 23S rRNA maturation 3'-5' exoribonuclease YhaM (COG3481): DSCA_RS29110 (WP_167528003.1, 322 aa)
Not found in this genome: RlmF (COG3129), RlmH (COG1576), RlmJ (COG2961), RlmM (COG2933), MrnC (COG1939)
